One subsystem of 2490856.3 (emmamglass/ProbioticsAndWomensHealth), a genome-scale metabolic model of Paenibacillus oralis: 9 reactions and 26 genes.
The model file names no subsystems; reactions are grouped by the subsystem or pathway that their identifiers have in BiGG, VMH, KEGG or MetaCyc, so a group may be only a fragment of its pathway.
Identifiers like pow:IJ21_48430 are KEGG genes, often of other species, which seem to stand in for this genome's matching genes.

- L-Ascorbate + Protein N-pros-phosphohistidine <=> L-Ascorbate 6-phosphate + Protein histidine in the cytosol. rxn07486 (EC 2.7.1.69), encoded by pow:IJ21_48430 or plen:EIM92_02480 or sga:GALLO_2114 or pow:IJ21_48450 or ocn:CUC15_17000 or cdf:CD630_36290 or plen:EIM92_02475 or bli:BL01774 or blh:BaLi_c05120 or bmet:BMMGA3_09410 or bmet:BMMGA3_09405 or pow:IJ21_48440 or bcir:C2I06_15950 or cdf:CD630_36300.
- H2O + L-Ascorbate 6-phosphate <=> 3-keto-L-gulonate-6-phosphate in the cytosol. L-ascorbate 6-phosphate lactonase (EC 3.1.1.-), encoded by plut:EI981_01725 or hta:BVU17_01420 or vta:B0400 or plen:EIM92_01785.
- D-Mucic acid => 5-Dehydro-4-deoxy-D-glucarate + H2O in the cytosol. D-galactarate hydro-lyase (EC 4.2.1.42), encoded by pow:IJ21_27050.
- D-Glucarate <=> H2O + 5-Dehydro-4-deoxy-D-glucarate in the cytosol. D-Glucarate hydro-lyase (EC 4.2.1.40), encoded by plen:EIM92_04950.
- L-Galactose + NAD <=> L-Galactono-1,4-lactone + NADH + H+ in the cytosol. L-Galactose:Nad+ 1-Oxidoreductase (EC 1.1.1.122, 1.1.1.316), encoded by gai:IMCC3135_03275 or bri:FDF13_08190 or pgm:PGRAT_23160.
- L-Gulonolactone + H2O <=> Gulonate + H+ in the cytosol. L-Gulono-1,4-lactone lactonohydrolase (EC 3.1.1.17, 3.1.1.25), encoded by psl:Psta_4204.
- Glucurone + 2 H2O + NAD <=> NADH + 3 H+ + D-Glucarate in the cytosol. D-Glucuronolactone:NAD+ oxidoreductase (EC 1.2.1.3), encoded by bxe:Bxe_B1418.
- D-Glucarate <=> 2-Dehydro-3-deoxy-D-glucarate + H2O in the cytosol. D-glucarate hydro-lyase (EC 4.2.1.40), encoded by plen:EIM92_04950.
- NAD + alpha-L-Arabinose <=> L-Arabinono-1,4-lactone + NADH + H+ in the cytosol. L-Arabinose:NAD+ 1-oxidoreductase (EC 1.1.1.46), encoded by srub:C2R22_01275.

Genes: pow:IJ21_48430, plen:EIM92_02480, sga:GALLO_2114, pow:IJ21_48450, ocn:CUC15_17000, cdf:CD630_36290, plen:EIM92_02475, bli:BL01774, blh:BaLi_c05120, bmet:BMMGA3_09410, bmet:BMMGA3_09405, pow:IJ21_48440, bcir:C2I06_15950, cdf:CD630_36300, pow:IJ21_27050, gai:IMCC3135_03275, bri:FDF13_08190, pgm:PGRAT_23160, psl:Psta_4204, plen:EIM92_04950, plut:EI981_01725, hta:BVU17_01420, vta:B0400, plen:EIM92_01785, bxe:Bxe_B1418, srub:C2R22_01275

Subsystem: Ascorbate and aldarate metabolism